Organism: Rattus norvegicus (translated from human by orthology)
Evidence: text mining, prediction, high-throughput screens or automatic expansion of pathway diagrams; not curated as such by hand

Text-mined or predicted regulation:
1. Ncoa3 induces transcription of [this gene product] [ExTRI; PMID 11358796, 19305643]
2. A0A0G2JSI8 induces transcription of [this gene product] [ExTRI; PMID 19305643]
3. A0A8I6A803 induces transcription of [this gene product] [ExTRI; PMID 19887649]
4. A0A8I6APA0 induces transcription of [this gene product] [ExTRI; PMID 19305643]
5. Esr1 induces transcription of [this gene product] [ExTRI; PMID 20160136]
6. Esr2 induces transcription of [this gene product] [ExTRI; PMID 20160136]
7. Ncoa2 induces transcription of [this gene product] [ExTRI; PMID 19305643]
8. Thra (Thyroid hormone receptor alpha) induces transcription of [this gene product] [ExTRI; PMID 12034878]
9. Transcription factors without a cited paper, each regulates transcription of [this gene product]: A6KC47, Ets1, Fos, Tp53 [PAZAR, DoRothEA confidence D]

Target: A6J320
Identifier: A6J320